Organism: Catellatospora coxensis. Proteins placed by automatic annotation (unreviewed entries).

Sub-pathway: 2-oxobutanoate from pyruvate
Step 1 of 3: (R)-citramalate synthase (EC 2.3.3.21). Genes: cimA (Cco03nite_00590, A0A8J3KR27)
  pyruvate + acetyl-CoA + H2O = (3R)-citramalate + CoA + H(+) [RHEA:19045]

Sub-pathway: L-isoleucine from 2-oxobutanoate
Step 1 of 4: acetolactate synthase (EC 2.2.1.6). Genes: ilvH (Cco03nite_39300, A0A8J3L6C1), ilvB (Cco03nite_39310, A0A8J3P7L9)
  2 pyruvate + H(+) = (2S)-2-acetolactate + CO2 [RHEA:25249]
Step 2 of 4: ketol-acid reductoisomerase (NADP(+)) (EC 1.1.1.86); ketol-acid reductoisomerase [NAD(P)(+)] (EC 1.1.1.383). Genes: ilvC (Cco03nite_39290, A0A8J3KXM0)
  (2R)-2,3-dihydroxy-3-methylbutanoate + NADP(+) = (2S)-2-acetolactate + NADPH + H(+) [RHEA:22068]
  (2R,3R)-2,3-dihydroxy-3-methylpentanoate + NADP(+) = (S)-2-ethyl-2-hydroxy-3-oxobutanoate + NADPH + H(+) [RHEA:13493]
Step 3 of 4: dihydroxy-acid dehydratase (EC 4.2.1.9). Genes: ilvD (Cco03nite_39330, A0A8J3P8B8)
  (2R)-2,3-dihydroxy-3-methylbutanoate = 3-methyl-2-oxobutanoate + H2O [RHEA:24809]
  (2R,3R)-2,3-dihydroxy-3-methylpentanoate = (S)-3-methyl-2-oxopentanoate + H2O [RHEA:27694]
Step 4 of 4: branched-chain-amino-acid transaminase (EC 2.6.1.42). Genes: ilvE (Cco03nite_39220, A0A8J3KVQ4)
  L-isoleucine + 2-oxoglutarate = (S)-3-methyl-2-oxopentanoate + L-glutamate [RHEA:24801]
  L-valine + 2-oxoglutarate = 3-methyl-2-oxobutanoate + L-glutamate [RHEA:24813]
  L-leucine + 2-oxoglutarate = 4-methyl-2-oxopentanoate + L-glutamate [RHEA:18321]

Pathway: L-isoleucine biosynthesis (amino-acid biosynthesis) in Catellatospora coxensis.
